EMBL GEMs Desulfotalea psychrophila LSv54: Exchange and demand reactions
Organism: Desulfotalea psychrophila LSv54
129 reactions.

Boundary reactions, extracellular space, both ways: H2O; 2,3-diaminopropionate; H+; 2-Oxobutanoate; 2-Phosphoglycolate; L-Leucine; 4-Hydroxybenzoate; L-Alanine; Chloride; 5-Methylthio-D-ribose; Acetaldehyde; Acetate; Choline; Phosphate; Adenosine; Ammonium; Adenine; L-Malate; D-Alanyl-D-alanine; D-Alanine; L-Glutamine; Glycine; L-Serine; L-Threonine; L-Arginine; Cys-Gly; D Arabinose; Fe3+; L-Lysine; Ornithine; L-Aspartate; Arsenite; Arsenate; Potassium; L-Proline; Methanol; Butyrate (n-C4:0); Benzoate; Calcium; Chorismate; Citrate; Magnesium; Mn2+; Co2+; Zinc; Succinate; Formate; CO2; Cu2+; O2; L-Glutamate; Decanoate (n-C10:0); Dodecanoate (n-C12:0); D-Lactate; Deoxyribose; D-Serine; Hexadecanoate (n-C16:0); Hexadecenoate (n-C16:1); Octadecanoate (n-C18:0); Octadecenoate (n-C18:1); Tetradecanoate (n-C14:0); Ethanolamine; Ethanol; H2; Fe2+; Enterochelin; Fe-enterobactin; Fumarate; Sn-Glycero-3-phosphocholine; Sn-Glycero-3-phosphoethanolamine; Glycerophosphoserine; Reduced glutathione; D-Glucuronate; Beta-1,3/1,4-glucan (Barley, n=6, Glc beta1->3,4 Glc); Glycerol 3-phosphate; Glycine betaine; Glycerol; 4-Amino-4-deoxy-L-arabinose modified core oligosaccharide lipid A (G. metallireducens, variant 2); Oxidized glutathione; Hydrogen peroxide; Guanine; Hydrogen sulfide; Protoheme; L-Histidine; 4-Hydroxyphenylacetate; Hypoxanthine; Isobutyrate; L-Isoleucine; Myo-Inositol; KDO(2)-lipid IV(A); L-Lactate; Molybdate; Undecaprenyl diphosphate; Nitrogen; Nitrite; Nitrate; Nitric oxide; Undecaprenyl diphosphate galactose-rhamnose-mannose-abequose-acetyl; Octanoate (n-C8:0); Phenylacetic acid; (R)-Pantothenate; Propionate (n-C3:0); L-Prolinylglycine; Putrescine; Pyruvate; Sulfate; Urate; L-Tyrosine; L-Valine; Ribitol; Spermidine; Salmochelin-S4-Fe-III; Salmochelin-S4; Sulfur; Thiamin; Thymine; Trimethylamine; Trimethylamine N-oxide; Toluene; Tetradecenoate (n-C14:1); Undecaprenyl phosphate; Xanthine.
Boundary reactions, cytosol, leaves the system: P-Cresol; 4-Hydroxy-benzyl alcohol; 5'-deoxyribose; Bis-molybdopterin guanine dinucleotide; 4-hydroxy-5-methyl-3(2H)-furanone; Lipoate (protein bound); Siroheme.